Aminosugar metabolism in Bifidobacterium boum DSM 20432
Subsystem of AGORA2 Bifidobacterium boum DSM 20432, a genome-scale metabolic model of Bifidobacterium boum DSM 20432, version 2.01. It holds 9 reactions and 5 genes.

- ATP + D-Glucosamine => ADP + D-Glucosamine 6-phosphate + proton in the cytosol. Hexokinase (D-Glucosamine:ATP) (EC 2.7.1.1, 2.7.1.8), no gene assigned.
- D-Glucosamine 6-phosphate + Water => D-Fructose 6-phosphate + Ammonium in the cytosol. Glucosamine-6-Phosphate Deaminase (EC 3.5.99.6), no gene assigned.
- D-Fructose 6-phosphate + L-glutamine => D-Glucosamine 6-phosphate + L-glutamate in the cytosol. Glutamine-Fructose-6-Phosphate Transaminase (EC 2.6.1.16), encoded by g.239935.CDS.1407.
- N-Acetyl-D-glucosamine 1-phosphate + proton + UTP => Diphosphate + UDP-N-acetyl-alpha-D-glucosamine(2-) in the cytosol. UDP-N-Acetylglucosamine Diphosphorylase (EC 2.7.7.23), encoded by g.239935.CDS.1328 and g.239935.CDS.1328.
- UDP-N-acetyl-alpha-D-glucosamine(2-) <=> UDP-N-acetyl-D-mannosamine in the cytosol. UDP-N-acetylglucosamine 2-epimerase (EC 5.1.3.14), no gene assigned.
- UDP-N-acetyl-D-mannosamine + Undecaprenyl diphospho N-acetyl-glucosamine <=> N-Acetyl-beta-D-mannosaminyl-1,4-N-acetyl-D- glucosaminyldiphosphoundecaprenol + proton + UDP in the cytosol. beta-1,4-N-acetylmannosaminyltransferase (EC 2.4.1.187), no gene assigned.
- UDP-N-acetyl-alpha-D-glucosamine(2-) <=> UDP-N-acetyl-D-galactosamine(2-) in the cytosol. UDP-N-Acetylglucosamine 4-Epimerase (EC 5.1.3.7), encoded by g.239935.CDS.1083.
- Phosphoenolpyruvate + UDP-N-acetyl-alpha-D-glucosamine(2-) <=> hydrogenphosphate + UDP-N-acetyl-3-O-(1-carboxyvinyl)-D-glucosamine in the cytosol. UDP-N-acetylglucosamine 1-carboxyvinyltransferase (EC 2.5.1.7), encoded by g.239935.CDS.126.
- UDP-D-galactose(2-) => UDP-D-galacto-1,4-furanose in the cytosol. UDPgalactopyranose mutase (EC 5.4.99.9), encoded by g.239935.CDS.309.

Genes: g.239935.CDS.1407, g.239935.CDS.1083, g.239935.CDS.126, g.239935.CDS.1328, g.239935.CDS.309